Heme O biosynthesis in Nesterenkonia aurantiaca

Class: Porphyrin-containing compound metabolism. Proteins placed by automatic annotation (unreviewed entries).

Sub-pathway: heme O from protoheme
Step 1 of 1: heme o synthase (EC 2.5.1.141). Genes: ctaB (EV640_10751, A0A4R7G0H2)
  heme b + (2E,6E)-farnesyl diphosphate + H2O = Fe(II)-heme o + diphosphate [RHEA:28070]
